AMP biosynthesis via salvage pathway in Acinetobacter halotolerans

Class: Purine metabolism. Proteins placed by automatic annotation (unreviewed entries).

Sub-pathway: AMP from ADP
Step 1 of 1: adenylate kinase (EC 2.7.4.3). Genes: adk (EXE30_07280, A0A4Q6XBP6)
  AMP + ATP = 2 ADP [RHEA:12973]
